MapMan bin: Polyamine metabolism > polyamine degradation > FAD-dependent polyamine oxidase activities
Species: Zea mays
Database: MapMan bin assignment (MapMan store resource 537)
Identifier: 8.5.2
Parent bin: Polyamine metabolism > polyamine degradation
Child terms with annotated genes: Polyamine metabolism > polyamine degradation > FAD-dependent polyamine oxidase activities > cytosolic polyamine oxidase (PAO1) (2); Polyamine metabolism > polyamine degradation > FAD-dependent polyamine oxidase activities > peroxisomal polyamine oxidase (PAO2/3/4) (5); Polyamine metabolism > polyamine degradation > FAD-dependent polyamine oxidase activities > polyamine oxidase (PAO5) (1)

Polyamine metabolism > polyamine degradation > FAD-dependent polyamine oxidase activities > cytosolic polyamine oxidase (PAO1) (2):
LOC541983, Zm00001d028172

Polyamine metabolism > polyamine degradation > FAD-dependent polyamine oxidase activities > peroxisomal polyamine oxidase (PAO2/3/4) (5):
- LOC100191603 (uncharacterized LOC100191603)
- LOC103631209 (polyamine oxidase 3)
- LOC100384522 (uncharacterized LOC100384522)
- LOC103642073 (probable polyamine oxidase 2)
- LOC101027113 (lysine-specific histone demethylase 1)

Polyamine metabolism > polyamine degradation > FAD-dependent polyamine oxidase activities > polyamine oxidase (PAO5) (1):
- LOC100383200 (uncharacterized LOC100383200)
